MapMan bin: Cell division > DNA replication > elongation > single-stranded-DNA binding RPA complex > component RPA2
Species: Solanum lycopersicum
Database: MapMan bin assignment (MapMan store resource 539)
Identifier: 13.1.3.5.2
Parent bin: Cell division > DNA replication > elongation > single-stranded-DNA binding RPA complex

Genes assigned to this bin (2):
- RPA32a (replication protein A)
- RPA32b (replication protein A 32 kDa subunit B)
